Organism: Rugamonas aquatica. Proteins placed by automatic annotation (unreviewed entries).

Member: preQ1 synthase (EC 1.7.1.13). Genes: queF (GEV02_25160, A0A6A7N8R9)
  7-aminomethyl-7-carbaguanine + 2 NADP(+) = 7-cyano-7-carbaguanine + 2 NADPH + 3 H(+) [RHEA:13409]
Member: tRNA-guanosine(34) preQ1 transglycosylase (EC 2.4.2.29). Genes: tgt (GEV02_24650, A0A6A7N8I3)
  7-aminomethyl-7-carbaguanine + guanosine(34) in tRNA = 7-aminomethyl-7-carbaguanosine(34) in tRNA + guanine [RHEA:24104]
Member: S-adenosylmethionine:tRNA ribosyltransferase-isomerase (EC 2.4.99.17). Genes: queA (GEV02_24655, A0A6A7N8B5)
  7-aminomethyl-7-carbaguanosine(34) in tRNA + S-adenosyl-L-methionine = epoxyqueuosine(34) in tRNA + adenine + L-methionine + 2 H(+) [RHEA:32155]
Member: epoxyqueuosine reductase (EC 1.17.99.6). Genes: queG (GEV02_16760, A0A6A7N3X3)
  epoxyqueuosine(34) in tRNA + AH2 = queuosine(34) in tRNA + A + H2O [RHEA:32159]

Pathway: tRNA-queuosine biosynthesis (trna modification) in Rugamonas aquatica.
